Pathway: Limonene and pinene degradation - Hyphococcus flavus
KEGG pathway hfl00903
Organism: Hyphococcus flavus (Prokaryotes > Bacteria > Alphaproteobacteria > Hyphococcus)
The steps and any description are KEGG's general ones. This genome's genes are matched to them by orthology.
Class: Metabolism > Metabolism of terpenoids and polyketides

Reactions
- (3S,6R)-6-Isopropenyl-3-methyl-2-oxo-oxepanone => (5R)-6-Hydroxy-5-isopropenyl-2-methylhexanoate. (3S,6R)-6-Isopropenyl-3-methyl-2-oxo-oxepanone + H2O <=> (5R)-6-Hydroxy-5-isopropenyl-2-methylhexanoate (R06391, EC 3.1.1.83). Catalysed by epsilon-lactone hydrolase: PUV54_00600, PUV54_08785.
- (4R,7R)-4-Isopropenyl-7-methyl-2-oxo-oxepanone => (3R)-6-Hydroxy-3-isopropenyl-heptanoate. (4R,7R)-4-Isopropenyl-7-methyl-2-oxo-oxepanone + H2O <=> (3R)-6-Hydroxy-3-isopropenyl-heptanoate (R06390, EC 3.1.1.83). Catalysed by epsilon-lactone hydrolase: PUV54_00600, PUV54_08785.
- Perillyl aldehyde => Perillic acid. Perillyl aldehyde + H2O + NAD+ <=> Perillic acid + NADH + H+ (R06366, EC 1.2.1.3). Catalysed by aldehyde dehydrogenase (NAD+): PUV54_09115, PUV54_09380.
- (3S,6S)-6-Isopropenyl-3-methyl-2-oxo-oxepanone => (5S)-6-Hydroxy-5-isopropenyl-2-methylhexanoate. (3S,6S)-6-Isopropenyl-3-methyl-2-oxo-oxepanone + H2O <=> (5S)-6-Hydroxy-5-isopropenyl-2-methylhexanoate (R06393, EC 3.1.1.83). Catalysed by epsilon-lactone hydrolase: PUV54_00600, PUV54_08785.
- (4S,7R)-4-Isopropenyl-7-methyl-2-oxo-oxepanone => (3S)-6-Hydroxy-3-isopropenyl-heptanoate. (4S,7R)-4-Isopropenyl-7-methyl-2-oxo-oxepanone + H2O <=> (3S)-6-Hydroxy-3-isopropenyl-heptanoate (R06392, EC 3.1.1.83). Catalysed by epsilon-lactone hydrolase: PUV54_00600, PUV54_08785.
